Sgpp2
Organism: Rattus norvegicus (translated from human by orthology)
Identifier: A0A8I6AGX4

Regulation collected from pathway and interaction resources:
- Myc (Myc proto-oncogene protein) inhibits Sgpp2 [SPIKE; PMID 17093053]
- A0A0G2JSI8 regulates transcription of Sgpp2 [HTRIdb; PMID 20610535]